Transport, extracellular in Thermoanaerobacter pseudethanolicus ATCC 33223
Subsystem of AGORA2 Thermoanaerobacter pseudethanolicus ATCC 33223, a genome-scale metabolic model of Thermoanaerobacter pseudethanolicus ATCC 33223, version 2.01. It holds 107 reactions and 71 genes.

1. 1,2 diacylglycerol transport (extracellular to cytoplasm, n-C18:0) (12DGR180ti)
   1,2-Diacyl-sn-glycerol (dioctadecanoyl, n-C18:0) [extracellular space] => 1,2-Diacyl-sn-glycerol (dioctadecanoyl, n-C18:0) [cytosol]

2. Acetaldehyde Reversible Transport (ACALDt)
   Acetaldehyde [extracellular space] <=> Acetaldehyde [cytosol]
   MetaNetX MNXR95212

3. N-Acetyl-D-glucosamine transport via PEP:Pyr PTS (ACGApts), EC 2.7.1.69
   N-acetyl-D-glucosamine [extracellular space] + Phosphoenolpyruvate [cytosol] => N-acetyl-D-glucosamine 6-phosphate(2-) [cytosol] + Pyruvate [cytosol]
   Genes: unknown genes and TETH39_RS01705 and unknown gene
   MetaNetX MNXR81468

4. acetate transporter (ACtr)
   Acetate [extracellular space] <=> Acetate [cytosol]

5. Adenosylcobalamin transport via ABC system (ADOCBLabc)
   Adenosylcobalamin [extracellular space] + ATP [cytosol] + H2O [cytosol] => Adenosylcobalamin [cytosol] + ADP [cytosol] + H+ [cytosol] + phosphate [cytosol]
   Genes: unknown genes and TETH39_RS09710
   MetaNetX MNXR79875

6. L-alanyl-L-aspartate transport via ABC system (ALAASPabc)
   L-alanyl-L-aspartate [extracellular space] + ATP [cytosol] + H2O [cytosol] => ADP [cytosol] + L-alanyl-L-aspartate [cytosol] + H+ [cytosol] + phosphate [cytosol]
   Genes: (TETH39_RS01010 or TETH39_RS08585 or TETH39_RS11090) or TETH39_RS08595 or (TETH39_RS08590 or TETH39_RS01015) or (TETH39_RS01030 or TETH39_RS08605 or TETH39_RS07490)
   MetaNetX MNXR66728

7. L-alanyl-L-glutamine transport via ABC system (ALAGLNabc)
   L-alanyl-L-glutamine [extracellular space] + ATP [cytosol] + H2O [cytosol] => ADP [cytosol] + L-alanyl-L-glutamine [cytosol] + H+ [cytosol] + phosphate [cytosol]
   Genes: (TETH39_RS08585 or TETH39_RS11090 or TETH39_RS01010) or TETH39_RS08595 or (TETH39_RS08590 or TETH39_RS01015) or (TETH39_RS08605 or TETH39_RS01030 or TETH39_RS07490)
   MetaNetX MNXR66733

8. L-alanyl-L-glutamate transport via ABC system (ALAGLUabc)
   L-alanyl-L-glutamate [extracellular space] + ATP [cytosol] + H2O [cytosol] => ADP [cytosol] + L-alanyl-L-glutamate [cytosol] + H+ [cytosol] + phosphate [cytosol]
   Genes: (TETH39_RS01010 or TETH39_RS08585 or TETH39_RS11090) or TETH39_RS08595 or (TETH39_RS01015 or TETH39_RS08590) or (TETH39_RS08605 or TETH39_RS01030 or TETH39_RS07490)
   MetaNetX MNXR27782

9. L-alanylglycine transport via ABC system (ALAGLYabc)
   L-alanylglycine [extracellular space] + ATP [cytosol] + H2O [cytosol] => ADP [cytosol] + L-alanylglycine [cytosol] + H+ [cytosol] + phosphate [cytosol]
   Genes: (TETH39_RS01010 or TETH39_RS11090 or TETH39_RS08585) or TETH39_RS08595 or (TETH39_RS01015 or TETH39_RS08590) or (TETH39_RS01030 or TETH39_RS08605 or TETH39_RS07490)
   MetaNetX MNXR66734

10. L-alanyl-L-histidine transport via ABC system (ALAHISabc)
   L-alanyl-L-histidine [extracellular space] + ATP [cytosol] + H2O [cytosol] => ADP [cytosol] + L-alanyl-L-histidine [cytosol] + H+ [cytosol] + phosphate [cytosol]
   Genes: (TETH39_RS01010 or TETH39_RS11090 or TETH39_RS08585) or TETH39_RS08595 or (TETH39_RS08590 or TETH39_RS01015) or (TETH39_RS07490 or TETH39_RS08605 or TETH39_RS01030)
   MetaNetX MNXR66735

11. L-alanyl-L-leucine transport via ABC system (ALALEUabc)
   L-alanyl-L-leucine [extracellular space] + ATP [cytosol] + H2O [cytosol] => ADP [cytosol] + L-alanyl-L-leucine [cytosol] + H+ [cytosol] + phosphate [cytosol]
   Genes: (TETH39_RS11090 or TETH39_RS08585 or TETH39_RS01010) or TETH39_RS08595 or (TETH39_RS01015 or TETH39_RS08590) or (TETH39_RS07490 or TETH39_RS08605 or TETH39_RS01030)
   MetaNetX MNXR66736

12. L-alanyl-L-threonine transport via ABC system (ALATHRabc)
   L-alanyl-L-threonine [extracellular space] + ATP [cytosol] + H2O [cytosol] => ADP [cytosol] + L-alanyl-L-threonine [cytosol] + H+ [cytosol] + phosphate [cytosol]
   Genes: (TETH39_RS01010 or TETH39_RS08585 or TETH39_RS11090) or TETH39_RS08595 or (TETH39_RS01015 or TETH39_RS08590) or (TETH39_RS07490 or TETH39_RS08605 or TETH39_RS01030)
   MetaNetX MNXR79909

13. Allatoin transport in via proton symport (ALLTNt2r)
   Allantoin [extracellular space] + H+ [extracellular space] <=> Allantoin [cytosol] + H+ [cytosol]
   Genes: TETH39_RS11000
   MetaNetX MNXR81660

14. arbutin transport via PEP:Pyr PTS (ARBTpts)
   Arbutin [extracellular space] + Phosphoenolpyruvate [cytosol] => Arbutin 6-phosphate [cytosol] + Pyruvate [cytosol]
   Genes: TETH39_RS01705 and unknown genes
   MetaNetX MNXR27756

15. L-arabinose transport via ABC system (ARBabc), EC 3.6.3.17
   L-arabinose [extracellular space] + ATP [cytosol] + H2O [cytosol] => ADP [cytosol] + L-arabinose [cytosol] + H+ [cytosol] + phosphate [cytosol]
   Genes: (unknown gene and TETH39_RS03115 and (TETH39_RS03120 or TETH39_RS03210 or TETH39_RS03150)) or TETH39_RS02880
   MetaNetX MNXR774

16. arsenite transport via diffusion (ASO3t)
   arsenite [extracellular space] <=> arsenite [cytosol]
   Genes: TETH39_RS05890
   MetaNetX MNXR854

17. Arsenate transport via permease (ASO4t)
   arsenate [extracellular space] <=> arsenate [cytosol]
   Genes: TETH39_RS05890
   MetaNetX MNXR66725

18. L-aspartate reversible transport via proton symport (ASPt2r)
   L-aspartate [extracellular space] + H+ [extracellular space] <=> L-aspartate [cytosol] + H+ [cytosol]
   MetaNetX MNXR873

19. Biotin transport via ABC system (BTNabc)
   ATP [cytosol] + Biotin [extracellular space] + H2O [cytosol] => ADP [cytosol] + Biotin [cytosol] + H+ [cytosol] + phosphate [cytosol]
   Genes: TETH39_RS07805
   MetaNetX MNXR27598

20. Calcium transport via proton antiport, irreversible (CAt4i)
   calcium(2+) [extracellular space] + H+ [cytosol] => calcium(2+) [cytosol] + H+ [extracellular space]
   MetaNetX MNXR1036

21. Cob(1)alamin transport via ABC system (CBL1abc), EC 3.6.3.33
   ATP [cytosol] + Cob(I)alamin [extracellular space] + H2O [cytosol] => ADP [cytosol] + Cob(I)alamin [cytosol] + H+ [cytosol] + phosphate [cytosol]
   Genes: unknown genes and TETH39_RS09710
   MetaNetX MNXR81871

22. Cob(II)alamin transport via ABC system (CBL2abc)
   ATP [cytosol] + Cob(II)alamin [extracellular space] + H2O [cytosol] => ADP [cytosol] + Cob(II)alamin [cytosol] + H+ [cytosol] + phosphate [cytosol]
   Genes: TETH39_RS09710 and unknown genes
   MetaNetX MNXR79901

23. cadmium transport out via ABC system (CD2abc1), EC 3.6.3.3, 3.6.3.46
   ATP [cytosol] + Cadmium [cytosol] + H2O [cytosol] => ADP [cytosol] + Cadmium [extracellular space] + H+ [cytosol] + phosphate [cytosol]
   Genes: TETH39_RS01440
   MetaNetX MNXR19981

24. cellobiose transport via PEPPyr PTS (CELBpts)
   cellobiose [extracellular space] + Phosphoenolpyruvate [cytosol] => 6-Phospho-beta-D-glucosyl-(1,4)-D-glucose [cytosol] + Pyruvate [cytosol]
   Genes: (TETH39_RS09910 and (TETH39_RS08650 or TETH39_RS09925)) or (TETH39_RS09915 or TETH39_RS08655)
   MetaNetX MNXR66727

25. L-cysteinylglycine transport via ABC system (CGLYabc)
   ATP [cytosol] + L-cysteinylglycine [extracellular space] + H2O [cytosol] => ADP [cytosol] + L-cysteinylglycine [cytosol] + H+ [cytosol] + phosphate [cytosol]
   Genes: (TETH39_RS01010 or TETH39_RS11090 or TETH39_RS08585) or TETH39_RS08595 or (TETH39_RS01015 or TETH39_RS08590) or (TETH39_RS07490 or TETH39_RS01030 or TETH39_RS08605)
   MetaNetX MNXR1130

26. CO2 Transporter via Diffusion (CO2t)
   CO2 [extracellular space] <=> CO2 [cytosol]
   MetaNetX MNXR96810

27. cobalt transport in/out via permease (no H+) (COBALTt5)
   Co2+ [cytosol] <=> Co2+ [extracellular space]
   MetaNetX MNXR82021

28. chromate transport out via proton antiport (CRO4t3)
   chromate [cytosol] + H+ [extracellular space] <=> chromate [extracellular space] + H+ [cytosol]
   Genes: TETH39_RS11480 or TETH39_RS11485
   MetaNetX MNXR79905

29. cytosine transport inout via proton symporter (CSNt6)
   cytosine [extracellular space] + H+ [extracellular space] <=> cytosine [cytosol] + H+ [cytosol]
   Genes: TETH39_RS11000
   MetaNetX MNXR1308

30. M-diaminopimelic acid ABC transport (DAPabc)
   meso-2,6-Diaminoheptanedioate [extracellular space] + ATP [cytosol] + H2O [cytosol] => meso-2,6-Diaminoheptanedioate [cytosol] + ADP [cytosol] + H+ [cytosol] + phosphate [cytosol]
   MetaNetX MNXR1433

31. 2-dehydro-3-deoxy-D-gluconate transport via proton symport, reversible (DDGLCNt2r)
   2-Dehydro-3-deoxy-D-gluconate [extracellular space] + H+ [extracellular space] <=> 2-Dehydro-3-deoxy-D-gluconate [cytosol] + H+ [cytosol]
   Genes: TETH39_RS08510
   MetaNetX MNXR1483

32. Gemcitabine (2,2-difluorodeoxycytidine) Purine nucleoside ABC transporter (DFDCYTDabc)
   ATP [cytosol] + Gemcitabine [extracellular space] + H2O [cytosol] => ADP [cytosol] + Gemcitabine [cytosol] + H+ [cytosol] + phosphate [cytosol]

33. 2,2-Difluorodeoxyuridine export (DFDURIte)
   2,2-Difluorodeoxyuridine [cytosol] => 2,2-Difluorodeoxyuridine [extracellular space]

34. Deoxyribose transport via ABC system (DRIBabc)
   ATP [cytosol] + 2-deoxy-D-ribose [extracellular space] + H2O [cytosol] => ADP [cytosol] + 2-deoxy-D-ribose [cytosol] + H+ [cytosol] + phosphate [cytosol]
   Genes: TETH39_RS10375 and TETH39_RS10370 and TETH39_RS10385 and TETH39_RS10380
   MetaNetX MNXR53371

35. ethanol reversible transport via proton symport (ETOHt2r)
   Ethanol [extracellular space] + H+ [extracellular space] <=> Ethanol [cytosol] + H+ [cytosol]

36. iron (II) transport via ABC system (FE2abc)
   ATP [cytosol] + Fe2+ [extracellular space] + H2O [cytosol] => ADP [cytosol] + Fe2+ [cytosol] + H+ [cytosol] + phosphate [cytosol]
   Genes: TETH39_RS10305
   MetaNetX MNXR2211

37. iron (III) transport via ABC system (FE3abc), EC 3.6.3.30
   ATP [cytosol] + Fe3+ [extracellular space] + H2O [cytosol] => ADP [cytosol] + Fe3+ [cytosol] + H+ [cytosol] + phosphate [cytosol]
   MetaNetX MNXR2227

38. Folate Transport via Proton Symport (FOLt)
   Folate [extracellular space] + H+ [extracellular space] <=> Folate [cytosol] + H+ [cytosol]
   MetaNetX MNXR99612

39. D-fructose transport via PEP:Pyr PTS (FRUpts)
   D-Fructose [extracellular space] + Phosphoenolpyruvate [cytosol] => D-Fructose 1-phosphate [cytosol] + Pyruvate [cytosol]
   Genes: (TETH39_RS00780 or TETH39_RS01695) and (TETH39_RS01695 or TETH39_RS01690 or TETH39_RS00775) and unknown gene and (TETH39_RS00780 or TETH39_RS01700 or TETH39_RS01695) and TETH39_RS01705
   MetaNetX MNXR82881

40. Galactitol transport via PEP:Pyr PTS (GALTpts)
   galactitol [extracellular space] + Phosphoenolpyruvate [cytosol] => Galactitol 1-phosphate [cytosol] + Pyruvate [cytosol]
   Genes: TETH39_RS10580 and unknown gene and TETH39_RS01705 and TETH39_RS10585 and unknown gene
   MetaNetX MNXR2532

41. Galactose Transport (Uniport) (GALt1r)
   D-Galactose [extracellular space] <=> D-Galactose [cytosol]
   MetaNetX MNXR100025

42. D-glucosamine transport via PEP:Pyr PTS (GAMpts)
   D-Glucosamine [extracellular space] + Phosphoenolpyruvate [cytosol] => D-Glucosamine 6-phosphate [cytosol] + Pyruvate [cytosol]
   Genes: unknown gene and TETH39_RS01705
   MetaNetX MNXR2545

43. D-glucose transport via ABC system (GLCabc), EC 3.6.3.17
   ATP [cytosol] + D-glucose [extracellular space] + H2O [cytosol] => ADP [cytosol] + D-glucose [cytosol] + H+ [cytosol] + phosphate [cytosol]
   Genes: ((TETH39_RS03150 or TETH39_RS03120 or TETH39_RS03210) and TETH39_RS03115 and unknown gene) or TETH39_RS02880
   MetaNetX MNXR93922

44. D-glucose transport via PEP:Pyr PTS (GLCpts)
   D-glucose [extracellular space] + Phosphoenolpyruvate [cytosol] => D-Glucose 6-phosphate [cytosol] + Pyruvate [cytosol]
   Genes: ((TETH39_RS09310 or TETH39_RS09305) and TETH39_RS09310 and TETH39_RS09310) or ((TETH39_RS09310 or TETH39_RS09305) and TETH39_RS09310 and unknown gene and TETH39_RS01705 and TETH39_RS09310)
   MetaNetX MNXR93928

45. L-glutamine transport via ABC system (GLNabc), EC 3.6.3.21
   ATP [cytosol] + L-glutamine [extracellular space] + H2O [cytosol] => ADP [cytosol] + L-glutamine [cytosol] + H+ [cytosol] + phosphate [cytosol]
   Genes: TETH39_RS08990 and unknown genes
   MetaNetX MNXR2704

46. Glycyl-L-asparagine transport via ABC system (GLYASNabc)
   ATP [cytosol] + Glycyl-L-asparagine [extracellular space] + H2O [cytosol] => ADP [cytosol] + Glycyl-L-asparagine [cytosol] + H+ [cytosol] + phosphate [cytosol]
   Genes: (TETH39_RS01010 or TETH39_RS08585 or TETH39_RS11090) or TETH39_RS08595 or (TETH39_RS08590 or TETH39_RS01015) or (TETH39_RS01030 or TETH39_RS08605 or TETH39_RS07490)
   MetaNetX MNXR66738

47. Glycyl-L-aspartate transport via ABC system (GLYASPabc)
   ATP [cytosol] + Glycyl-L-aspartate [extracellular space] + H2O [cytosol] => ADP [cytosol] + Glycyl-L-aspartate [cytosol] + H+ [cytosol] + phosphate [cytosol]
   Genes: (TETH39_RS01010 or TETH39_RS11090 or TETH39_RS08585) or TETH39_RS08595 or (TETH39_RS01015 or TETH39_RS08590) or (TETH39_RS07490 or TETH39_RS08605 or TETH39_RS01030)
   MetaNetX MNXR66732

48. Gly-Cys ABC transporter (GLYCYSabc)
   ATP [cytosol] + Gly-Cys [extracellular space] + H2O [cytosol] => ADP [cytosol] + Gly-Cys [cytosol] + H+ [cytosol] + phosphate [cytosol]
   Genes: (TETH39_RS08585 or TETH39_RS11090 or TETH39_RS01010) or TETH39_RS08595 or (TETH39_RS08590 or TETH39_RS01015) or (TETH39_RS07490 or TETH39_RS08605 or TETH39_RS01030)
   MetaNetX MNXR29608

49. Glycerol Transport via Channel (GLYCt)
   Glycerol [cytosol] <=> Glycerol [extracellular space]
   Genes: TETH39_RS02750
   MetaNetX MNXR100343

50. Glycyl-L-glutamine transport via ABC system (GLYGLNabc)
   ATP [cytosol] + Glycyl-L-glutamine [extracellular space] + H2O [cytosol] => ADP [cytosol] + Glycyl-L-glutamine [cytosol] + H+ [cytosol] + phosphate [cytosol]
   Genes: (TETH39_RS01010 or TETH39_RS08585 or TETH39_RS11090) or TETH39_RS08595 or (TETH39_RS08590 or TETH39_RS01015) or (TETH39_RS08605 or TETH39_RS01030 or TETH39_RS07490)
   MetaNetX MNXR66739

51. Glycyl-L-glutamate transport via ABC system (GLYGLUabc)
   ATP [cytosol] + Glycyl-L-glutamate [extracellular space] + H2O [cytosol] => ADP [cytosol] + Glycyl-L-glutamate [cytosol] + H+ [cytosol] + phosphate [cytosol]
   Genes: (TETH39_RS01010 or TETH39_RS11090 or TETH39_RS08585) or TETH39_RS08595 or (TETH39_RS08590 or TETH39_RS01015) or (TETH39_RS07490 or TETH39_RS08605 or TETH39_RS01030)
   MetaNetX MNXR66729

52. Transport of Glycylleucine by the Apical Pept1 Amino Acid Transporters (GLYLEUPEPT1tc)
   Glycylleucine [extracellular space] + H+ [extracellular space] => Glycylleucine [cytosol] + H+ [cytosol]
   Genes: (TETH39_RS01010 or TETH39_RS11090 or TETH39_RS08585) or TETH39_RS08595 or (TETH39_RS08590 or TETH39_RS01015) or (TETH39_RS01030 or TETH39_RS08605 or TETH39_RS07490)
   MetaNetX MNXR100350

53. Glycyl-L-methionine transport via ABC system (GLYMETabc)
   ATP [cytosol] + Glycyl-L-methionine [extracellular space] + H2O [cytosol] => ADP [cytosol] + Glycyl-L-methionine [cytosol] + H+ [cytosol] + phosphate [cytosol]
   Genes: (TETH39_RS11090 or TETH39_RS08585 or TETH39_RS01010) or TETH39_RS08595 or (TETH39_RS08590 or TETH39_RS01015) or (TETH39_RS07490 or TETH39_RS01030 or TETH39_RS08605)
   MetaNetX MNXR66730

54. Glycyl-L-phenylalanine transport via ABC system (GLYPHEabc)
   ATP [cytosol] + Glycylphenylalanine [extracellular space] + H2O [cytosol] => ADP [cytosol] + Glycylphenylalanine [cytosol] + H+ [cytosol] + phosphate [cytosol]
   Genes: (TETH39_RS01010 or TETH39_RS11090 or TETH39_RS08585) or TETH39_RS08595 or (TETH39_RS08590 or TETH39_RS01015) or (TETH39_RS07490 or TETH39_RS01030 or TETH39_RS08605)
   MetaNetX MNXR29610

55. Glycyl-L-proline transport via ABC system (GLYPROabc)
   ATP [cytosol] + Glycylproline [extracellular space] + H2O [cytosol] => ADP [cytosol] + Glycylproline [cytosol] + H+ [cytosol] + phosphate [cytosol]
   Genes: (TETH39_RS01010 or TETH39_RS08585 or TETH39_RS11090) or TETH39_RS08595 or (TETH39_RS01015 or TETH39_RS08590) or (TETH39_RS01030 or TETH39_RS08605 or TETH39_RS07490)
   MetaNetX MNXR27780

56. Glycyl-L-tyrosine transport via ABC system (GLYTYRabc)
   ATP [cytosol] + Glycyl-L-tyrosine [extracellular space] + H2O [cytosol] => ADP [cytosol] + Glycyl-L-tyrosine [cytosol] + H+ [cytosol] + phosphate [cytosol]
   Genes: (TETH39_RS11090 or TETH39_RS08585 or TETH39_RS01010) or TETH39_RS08595 or (TETH39_RS01015 or TETH39_RS08590) or (TETH39_RS08605 or TETH39_RS01030 or TETH39_RS07490)
   MetaNetX MNXR29611

57. H2O Transport via Diffusion (H2Ot)
   H2O [extracellular space] <=> H2O [cytosol]
   MetaNetX MNXR98641

58. h2s transport (diffusion) (H2St)
   Hydrogen sulfide [extracellular space] <=> Hydrogen sulfide [cytosol]
   MetaNetX MNXR31666

59. Heme transport via ABC system (HEMEti), EC 3.6.3.41
   ATP [cytosol] + H2O [cytosol] + Protoheme [extracellular space] => ADP [cytosol] + H+ [cytosol] + Protoheme [cytosol] + phosphate [cytosol]
   MetaNetX MNXR76153

60. Mercury (Hg+2) ABC transporter (HG2abc)
   ATP [cytosol] + H2O [cytosol] + Hg2+ [cytosol] => ADP [cytosol] + H+ [cytosol] + Hg2+ [extracellular space] + phosphate [cytosol]
   Genes: TETH39_RS01440
   MetaNetX MNXR2956

61. Hypoxanthine Transport (HYXNt)
   Hypoxanthine [extracellular space] <=> Hypoxanthine [cytosol]
   Genes: TETH39_RS08755
   MetaNetX MNXR100749

62. Lactulose transport via proton symport (LACTLt)
   H+ [extracellular space] + Lactulose [extracellular space] <=> H+ [cytosol] + Lactulose [cytosol]

63. L-leucine reversible transport via proton symport (LEUt2r)
   H+ [extracellular space] + L-leucine [extracellular space] <=> H+ [cytosol] + L-leucine [cytosol]
   MetaNetX MNXR3223

64. maltohexaose transport via ABC system (MALTHXabc)
   ATP [cytosol] + H2O [cytosol] + Maltohexaose [extracellular space] => ADP [cytosol] + H+ [cytosol] + Maltohexaose [cytosol] + phosphate [cytosol]
   Genes: TETH39_RS03425 or (TETH39_RS03215 or TETH39_RS03430) or TETH39_RS03420
   MetaNetX MNXR55687

65. Maltotriose transport via ABC system (MALTTRabc), EC 3.6.3
   ATP [cytosol] + H2O [cytosol] + maltotriose [extracellular space] => ADP [cytosol] + H+ [cytosol] + maltotriose [cytosol] + phosphate [cytosol]
   Genes: TETH39_RS03425 and TETH39_RS03420 and (TETH39_RS03215 or TETH39_RS03430) and unknown gene
   MetaNetX MNXR55689

66. maltose transport via ABC system (MALTabc), EC 3.6.3.19
   ATP [cytosol] + H2O [cytosol] + Maltose [extracellular space] => ADP [cytosol] + H+ [cytosol] + Maltose [cytosol] + phosphate [cytosol]
   Genes: (unknown gene and TETH39_RS03115 and (TETH39_RS03150 or TETH39_RS03120 or TETH39_RS03210)) or TETH39_RS02880 or (TETH39_RS03425 and TETH39_RS03420 and (TETH39_RS03430 or TETH39_RS03215))
   MetaNetX MNXR3403

67. maltose transport via PEP:Pyr PTS (MALTpts)
   Maltose [extracellular space] + Phosphoenolpyruvate [cytosol] => Maltose 6-phosphate [cytosol] + Pyruvate [cytosol]
   Genes: TETH39_RS01705 and unknown genes
   MetaNetX MNXR3404

68. mannotriose transport via ABC transporter (MANTRabc)
   ATP [cytosol] + H2O [cytosol] + mannotriose (beta-1,4) [extracellular space] => ADP [cytosol] + H+ [cytosol] + mannotriose (beta-1,4) [cytosol] + phosphate [cytosol]

69. D-mannose transport via PEP:Pyr PTS (MANpts)
   D-Mannose [extracellular space] + Phosphoenolpyruvate [cytosol] => D-Mannose 6-phosphate [cytosol] + Pyruvate [cytosol]
   Genes: unknown genes and TETH39_RS01705 and unknown gene and TETH39_RS10530
   MetaNetX MNXR3429

70. L-methionyl-L-alanine transport via ABC system (METALAabc)
   ATP [cytosol] + H2O [cytosol] + L-methionyl-L-alanine [extracellular space] => ADP [cytosol] + H+ [cytosol] + L-methionyl-L-alanine [cytosol] + phosphate [cytosol]
   Genes: (TETH39_RS08585 or TETH39_RS11090 or TETH39_RS01010) or TETH39_RS08595 or (TETH39_RS08590 or TETH39_RS01015) or (TETH39_RS07490 or TETH39_RS01030 or TETH39_RS08605)
   MetaNetX MNXR79907

71. D-methionine transport via ABC system (METDabc)
   ATP [cytosol] + H2O [cytosol] + D-Methionine [extracellular space] => ADP [cytosol] + H+ [cytosol] + D-Methionine [cytosol] + phosphate [cytosol]
   Genes: unknown gene and TETH39_RS06775 and TETH39_RS06780
   MetaNetX MNXR3489

72. L-methionine S-oxide transport via ABC system (METSOX1abc)
   ATP [cytosol] + H2O [cytosol] + L-Methionine Sulfoxide [extracellular space] => ADP [cytosol] + H+ [cytosol] + L-Methionine Sulfoxide [cytosol] + phosphate [cytosol]
   Genes: unknown gene and TETH39_RS06775 and TETH39_RS06780
   MetaNetX MNXR3496

73. L-methionine R-oxide transport via ABC system (METSOX2abc)
   ATP [cytosol] + H2O [cytosol] + L-methionine-R-sulfoxide [extracellular space] => ADP [cytosol] + H+ [cytosol] + L-methionine-R-sulfoxide [cytosol] + phosphate [cytosol]
   Genes: unknown gene and TETH39_RS06775 and TETH39_RS06780
   MetaNetX MNXR27805

74. L-methionine transport via ABC system (METabc)
   ATP [cytosol] + H2O [cytosol] + L-methionine [extracellular space] => ADP [cytosol] + H+ [cytosol] + L-methionine [cytosol] + phosphate [cytosol]
   Genes: TETH39_RS06775 and unknown gene and TETH39_RS06780
   MetaNetX MNXR3503

75. magnesium transport via ABC system (MG2abc), EC 3.6.3.2
   ATP [cytosol] + H2O [cytosol] + magnesium [extracellular space] => ADP [cytosol] + H+ [cytosol] + magnesium [cytosol] + phosphate [cytosol]
   MetaNetX MNXR3513

76. Menaquinone secretion (menaquinone 7) (MK7te)
   Menaquinone 7 [extracellular space] => Menaquinone 7 [cytosol]
   MetaNetX MNXR80882

77. mannitol transport via PEP:Pyr PTS (MNLpts)
   D-Mannitol [extracellular space] + Phosphoenolpyruvate [cytosol] => D-Mannitol 1-phosphate [cytosol] + Pyruvate [cytosol]
   Genes: TETH39_RS01705 and TETH39_RS09895 and unknown gene and TETH39_RS09885 and TETH39_RS09895
   MetaNetX MNXR38088

78. manganese transport in via proton symport (MNt2)
   H+ [extracellular space] + Mn2+ [extracellular space] => H+ [cytosol] + Mn2+ [cytosol]
   Genes: TETH39_RS08210 or TETH39_RS05895 or TETH39_RS07990
   MetaNetX MNXR69476

79. Sodium Proton Antiporter (H:Na Is 1:1) (NAt3_1)
   H+ [extracellular space] + Sodium [cytosol] <=> H+ [cytosol] + Sodium [extracellular space]
   Genes: TETH39_RS03820 or (TETH39_RS02560 and TETH39_RS03820)
   MetaNetX MNXR101803

80. Transport of Ammonium ion (NH4tb), EC 3.2.1.18
   Ammonium [extracellular space] <=> Ammonium [cytosol]
   MetaNetX MNXR82602

81. NMN permease (NMNP)
   NMN [extracellular space] => NMN [cytosol]
   MetaNetX MNXR3830

82. O2 transport in via diffusion (O2t5i)
   O2 [extracellular space] => O2 [cytosol]

83. Lead (Pb+2) ABC transporter (PBt)
   ATP [cytosol] + H2O [cytosol] + Lead [cytosol] => ADP [cytosol] + H+ [cytosol] + Lead [extracellular space] + phosphate [cytosol]
   Genes: TETH39_RS01440
   MetaNetX MNXR94339

84. phosphate transport via ABC system (PIabc), EC 3.6.3.27
   ATP [cytosol] + H2O [cytosol] + phosphate [extracellular space] => ADP [cytosol] + H+ [cytosol] + 2 phosphate [cytosol]
   Genes: TETH39_RS04275 and TETH39_RS04270 and TETH39_RS04265 and TETH39_RS04260
   MetaNetX MNXR4293

85. PIt7ir
   3 Sodium [extracellular space] + phosphate [extracellular space] => 3 Sodium [cytosol] + phosphate [cytosol]
   Genes: TETH39_RS02720

86. riboflavin transport in via proton symport reversible (RIBFLVt2r)
   H+ [extracellular space] + Riboflavin [extracellular space] <=> H+ [cytosol] + Riboflavin [cytosol]
   MetaNetX MNXR4624

87. salicin transport via PEP:Pyr PTS (SALCpts)
   Phosphoenolpyruvate [cytosol] + Salicin [extracellular space] => Pyruvate [cytosol] + Salicin 6-phosphate [cytosol]
   Genes: unknown genes and TETH39_RS01705 and unknown gene
   MetaNetX MNXR55898

88. D sorbitol transport via PEPPyr PTS (SBTpts)
   Phosphoenolpyruvate [cytosol] + D-glucitol [extracellular space] => Pyruvate [cytosol] + D-Sorbitol 6-phosphate [cytosol]
   Genes: unknown genes and TETH39_RS01705 and unknown genes
   MetaNetX MNXR4785

89. Siroheme transport via ABC system (SHEMEabc)
   ATP [cytosol] + H2O [cytosol] + Siroheme [extracellular space] => ADP [cytosol] + H+ [cytosol] + phosphate [cytosol] + Siroheme [cytosol]

90. sulfate transport in via proton symport (SO4t2)
   H+ [extracellular space] + sulfate [extracellular space] <=> H+ [cytosol] + sulfate [cytosol]
   MetaNetX MNXR4870

91. spermidine transport via ABC system (SPMDabc), EC 3.6.3.31
   ATP [cytosol] + H2O [cytosol] + Spermidine [extracellular space] => ADP [cytosol] + H+ [cytosol] + phosphate [cytosol] + Spermidine [cytosol]
   MetaNetX MNXR29075

92. Succinate transport via diffusion (SUCCt)
   Succinate [cytosol] <=> Succinate [extracellular space]

93. sucrose transport via PEP:Pyr PTS (SUCpts), EC 2.7.1.69
   Phosphoenolpyruvate [cytosol] + Sucrose [extracellular space] => Pyruvate [cytosol] + Sucrose 6-phosphate [cytosol]
   Genes: TETH39_RS01705 and unknown genes
   MetaNetX MNXR4963

94. Thiamine Transport in via Proton Antiport (THMt3)
   H+ [cytosol] + Thiamin [extracellular space] <=> H+ [extracellular space] + Thiamin [cytosol]
   Genes: TETH39_RS11000
   MetaNetX MNXR104829

95. trehalose transport via PEP:Pyr PTS (TREpts), EC 2.7.1.69
   Phosphoenolpyruvate [cytosol] + Trehalose [extracellular space] => Pyruvate [cytosol] + alpha,alpha-Trehalose 6-phosphate [cytosol]
   Genes: unknown genes and TETH39_RS01705 and unknown gene
   MetaNetX MNXR5126

96. Thiosulfate transport in via proton symport (TSULt2)
   H+ [extracellular space] + thiosulfate(2-) [extracellular space] <=> H+ [cytosol] + thiosulfate(2-) [cytosol]
   MetaNetX MNXR27862

97. uracil transport in via proton symport reversible (URAt2r)
   H+ [extracellular space] + uracil [extracellular space] <=> H+ [cytosol] + uracil [cytosol]
   Genes: TETH39_RS11000 or TETH39_RS11540
   MetaNetX MNXR5294

98. D-xylose transport via ABC system (XYLabc)
   ATP [cytosol] + H2O [cytosol] + aldehydo-D-xylose [extracellular space] => ADP [cytosol] + H+ [cytosol] + phosphate [cytosol] + aldehydo-D-xylose [cytosol]
   MetaNetX MNXR79874

99. zinc transport via ABC system (ZNabc), EC 3.6.3.5
   ATP [cytosol] + H2O [cytosol] + Zinc [extracellular space] => ADP [cytosol] + H+ [cytosol] + phosphate [cytosol] + Zinc [cytosol]
   Genes: TETH39_RS09805 and TETH39_RS09815 and TETH39_RS09810
   MetaNetX MNXR5385

100. Major Facilitator (Mfs) Tcdb:2.A.18.6.3 (r1144)
   L-glutamate [extracellular space] + Sodium [extracellular space] => L-glutamate [cytosol] + Sodium [cytosol]
   Genes: TETH39_RS05785

101. Major Facilitator(MFS) TCDB:2.A.1.14.6 (r2137)
   Chloride [extracellular space] <=> Chloride [cytosol]
   MetaNetX MNXR1218

102. Copper transport via ABC system (Cuabc), EC 3.6.3.4
   ATP [cytosol] + Cu2+ [extracellular space] + H2O [cytosol] => ADP [cytosol] + Cu2+ [cytosol] + H+ [cytosol] + phosphate [cytosol]
   Genes: TETH39_RS01440
   MetaNetX MNXR19990

103. Copper export via ATPase (Cut1), EC 3.6.3, 3.6.3.4
   ATP [cytosol] + Cu2+ [cytosol] + H2O [cytosol] => ADP [cytosol] + Cu2+ [extracellular space] + H+ [cytosol] + phosphate [cytosol]
   Genes: TETH39_RS01440
   MetaNetX MNXR19990

104. potassium transport via uniport reversible (facilitated diffusion) (Kt1r)
   potassium [extracellular space] <=> potassium [cytosol]
   MetaNetX MNXR3189

105. potassium proton antiporter irreversible (Kt3)
   H+ [extracellular space] + potassium [cytosol] => H+ [cytosol] + potassium [extracellular space]
   Genes: TETH39_RS10490 or TETH39_RS10485

106. D-ribose transport out via ABC system (RIBABCte)
   ATP [cytosol] + H2O [cytosol] + D-ribose [cytosol] => ADP [cytosol] + H+ [cytosol] + phosphate [cytosol] + D-ribose [extracellular space]
   Genes: TETH39_RS10385 and TETH39_RS10380 and TETH39_RS10375 and TETH39_RS10370
   MetaNetX MNXR69860

107. D-ribose transport via ABC system (RIBabc), EC 3.6.3.17
   ATP [cytosol] + H2O [cytosol] + D-ribose [extracellular space] => ADP [cytosol] + H+ [cytosol] + phosphate [cytosol] + D-ribose [cytosol]
   Genes: TETH39_RS10385 and TETH39_RS10380 and TETH39_RS10375 and TETH39_RS10370
   MetaNetX MNXR69860